L-methionine biosynthesis via de novo pathway in Pandoraea anhela

Class: Amino-acid biosynthesis. Proteins placed by automatic annotation (unreviewed entries).

Sub-pathway: L-homoserine from L-aspartate
Step 1 of 3: aspartate kinase (EC 2.7.2.4). Genes: PAN31108_01558 (A0A5E4TRN0)
  L-aspartate + ATP = 4-phospho-L-aspartate + ADP [RHEA:23776]
Step 2 of 3: aspartate-semialdehyde dehydrogenase (EC 1.2.1.11). Genes: asd (PAN31108_01592, A0A5E4TRM1)
  L-aspartate 4-semialdehyde + phosphate + NADP(+) = 4-phospho-L-aspartate + NADPH + H(+) [RHEA:24284]

Sub-pathway: O-succinyl-L-homoserine from L-homoserine
Step 1 of 1: homoserine O-succinyltransferase (EC 2.3.1.46). Genes: metXS (PAN31108_00855, A0A5E4SJ59)
  L-homoserine + succinyl-CoA = O-succinyl-L-homoserine + CoA [RHEA:22008]

Sub-pathway: L-homocysteine from O-succinyl-L-homoserine
Step 1 of 1. Genes: metZ (PAN31108_01580, A0A5E4TQQ1)
  O-succinyl-L-homoserine + hydrogen sulfide = L-homocysteine + succinate [RHEA:27826]

Sub-pathway: L-methionine from L-homocysteine (MetE route)
Step 1 of 1: 5-methyltetrahydropteroyltriglutamate--homocysteine S-methyltransferase (EC 2.1.1.14). Genes: metE (PAN31108_01367, A0A5E4TCX2), metE (PAN31108_02680, A0A5E4VIL1)
  5-methyltetrahydropteroyltri-L-glutamate + L-homocysteine = tetrahydropteroyltri-L-glutamate + L-methionine [RHEA:21196]

Sub-pathway: L-methionine from L-homocysteine (MetH route)
Step 1 of 1: methionine synthase (EC 2.1.1.13). Genes: metH_2 (PAN31108_00683, A0A5E4SAU0)
  (6S)-5-methyl-5,6,7,8-tetrahydrofolate + L-homocysteine = (6S)-5,6,7,8-tetrahydrofolate + L-methionine [RHEA:11172]

Not placed at a step:
Other members. Genes: PAN31108_02842 (A0A5E4VT32)
